AMP biosynthesis via de novo pathway in Legionella maceachernii

Class: Purine metabolism. Proteins placed by automatic annotation (unreviewed entries).

Sub-pathway: AMP from IMP
Step 1 of 2: adenylosuccinate synthase (EC 6.3.4.4). Genes: purA (Lmac_2869, A0A0W0VV17)
  IMP + L-aspartate + GTP = N(6)-(1,2-dicarboxyethyl)-AMP + GDP + phosphate + 2 H(+) [RHEA:15753]
Step 2 of 2: adenylosuccinate lyase (EC 4.3.2.2). Genes: purB (Lmac_0210, A0A0W0WHC9)
  N(6)-(1,2-dicarboxyethyl)-AMP = fumarate + AMP [RHEA:16853]
  (2S)-2-[5-amino-1-(5-phospho-beta-D-ribosyl)imidazole-4-carboxamido]succinate = 5-amino-1-(5-phospho-beta-D-ribosyl)imidazole-4-carboxamide + fumarate [RHEA:23920]
